One subsystem of EMBL GEMs Bacillus selenitireducens MLS10, a genome-scale metabolic model of Bacillus selenitireducens MLS10: 3 reactions and 2 genes.
The model file names no subsystems; reactions are grouped by the subsystem or pathway that their identifiers have in BiGG, VMH, KEGG or MetaCyc, so a group may be only a fragment of its pathway.

1. Starch hydrolysis by alpha-1,4-amylase and alpha-1,6 pullulanase
   499 H2O + Starch n=1200 repeat units (300 repeat units amylose, 900 repeat units amylopectin, corresponds to potatoe starch) → 100 D-Glucose + 100 Maltose + 300 Maltotriose  (extracellular space)
   Genes: WP_013172816.1 and WP_083769533.1

2. Amylose hydrolysis by alpha-1,4-amylase
   199 H2O + Amylose (n=300 repeat units, alpha-1,4-glc) → 100 D-Glucose + 100 Maltose  (extracellular space)
   Genes: WP_013172816.1

3. Pullulane hydrolysis by alpha-1,6 pullulanase and ?
   399 H2O + Pullulan (n=1200 repeat units, alpha-1,4 and alph-1,6 bounds) → 400 Maltotriose  (extracellular space)
   Genes: WP_083769533.1

Subsystem: Starch metabolism